Menaquinone biosynthesis in Acidithrix ferrooxidans

Class: Quinol/quinone metabolism. Proteins placed by automatic annotation (unreviewed entries).

Sub-pathway: menaquinol from 1,4-dihydroxy-2-naphthoate
Step 1 of 2: 1,4-dihydroxy-2-naphthoate polyprenyltransferase (EC 2.5.1.74). Genes: menA (AXFE_21940, A0A0D8HIM5)
  an all-trans-polyprenyl diphosphate + 1,4-dihydroxy-2-naphthoate + H(+) = a 2-demethylmenaquinol + CO2 + diphosphate [RHEA:26478]
Step 2 of 2: demethylmenaquinone methyltransferase (EC 2.1.1.163). Genes: ubiE1 (AXFE_13710, A0A0D8HID8)
  a 2-demethylmenaquinol + S-adenosyl-L-methionine = a menaquinol + S-adenosyl-L-homocysteine + H(+) [RHEA:42640]

Not placed at a step:
Member: 2-succinyl-5-enolpyruvyl-6-hydroxy-3-cyclohexene-1-carboxylic-acid synthase (EC 2.2.1.9). Genes: menD (AXFE_22040, A0A0D8HIN2)
  isochorismate + 2-oxoglutarate + H(+) = 5-enolpyruvoyl-6-hydroxy-2-succinyl-cyclohex-3-ene-1-carboxylate + CO2 [RHEA:25593]
Member: 1,4-dihydroxy-2-naphthoyl-CoA synthase (EC 4.1.3.36). Genes: menB (AXFE_21930, A0A0D8HG31)
  2-succinylbenzoyl-CoA + H(+) = 1,4-dihydroxy-2-naphthoyl-CoA + H2O [RHEA:26562]
